RNA polymerase - Nitratireductor kimnyeongensis
KEGG pathway nki03020
Organism: Nitratireductor kimnyeongensis (Prokaryotes > Bacteria > Alphaproteobacteria > Nitratireductor)
Derived from the reference map by orthology, which does not show that the pathway is active here.
Only part of this genome's gene assignments is listed here.
Class: Genetic Information Processing > Transcription

[Genes]
* rpoB (KW403_17995): DNA-directed RNA polymerase subunit beta [K03043; EC 2.7.7.6]
* rpoC (KW403_17990): DNA-directed RNA polymerase subunit beta' [K03046; EC 2.7.7.6]
* rpoZ (KW403_14995): DNA-directed RNA polymerase subunit omega [K03060; EC 2.7.7.6]
